Iron-sulfur cluster biosynthesis in Acinetobacter haemolyticus CIP 64.3 = MTCC 9819

Class: Cofactor biosynthesis. Proteins placed by automatic annotation (unreviewed entries).

Member: cysteine desulfurase (EC 2.8.1.7). Genes: iscS (F927_02299, N9F489)
  (sulfur carrier)-H + L-cysteine = (sulfur carrier)-SH + L-alanine [RHEA:43892]
